A KEGG organism pathway
Organism: Camelus ferus (Wild Bactrian camel) (Eukaryotes > Animals > Mammals > Artiodactyla)
Derived from the reference map by orthology, which does not show that the pathway is active here.

[Interactions and regulation (reference wiring, genes placed by orthology)]
TGFBR1/TGFBR2 phosphorylates SMAD2/SMAD3.
The complex of SH3KBP1 + SH3GL1 group (SH3GL1, SH3GL2, SH3GL3, SH3GLB1, SH3GLB2) + CBL/CBLB/CBLC binds EGFR group (EGFR, PDGFRA, FGFR2, FGFR3, FGFR4, IGF1R).
The complex of EPN3 group (EPN3, EPN1, 102508163 [EPN], 116663847 [EPN]) + EPS15/EPS15L1 binds EGFR group.
The complex of CLTA/CLTB/CLTC + AP2A1 group (AP2A1, AP2A2, AP2B1, AP2M1, AP2S1) binds EHD2.
CBL group (CBL, CBLB, CBLC, NEDD4, NEDD4L, MDM2, TRAF6, RNF41, ITCH, SMURF2, SMURF1, WWP1) ubiquitinates EGFR group.
The complex of LDLRAP1 + DAB2 binds LDLR.
The complex of GRK7 group (GRK7, GRK1, GRK3, GRK2, GRK5, GRK4, GRK6) + ARRB1/ARRB2 phosphorylates CCR5 group (CCR5, CXCR1, CXCR2, CXCR4).
RHOA binds IL2RA/IL2RB.
SRC phosphorylates CAV1/CAV2/CAV3.
EHD3 binds RBSN.
RBSN binds RAB4A/106730765 [RAB4A] and EHD1/102515198 [EHD1].
RAB4A/106730765 [RAB4A] binds RUFY2/RUFY1.
EHD1/102515198 [EHD1] binds RAB11FIP5/RAB11FIP1/RAB11FIP2.
RAB11FIP5/RAB11FIP1/RAB11FIP2 binds RAB11A/RAB11B.
VPS45 binds RBSN.
CHMP5 binds VPS4A/VPS4B.
VPS4A/VPS4B binds VTA1.
CHMP7 binds CHMP4B/CHMP4A/CHMP4C.
CHMP4B/CHMP4A/CHMP4C binds PDCD6IP.
CHMP1A/CHMP1B/102512748 [CHMP1] binds the complex of VPS4A/VPS4B + VTA1 and CHMP2A/CHMP2B.
HGS binds STAM2/STAM.
MVB12B/MVB12A binds PDCD6IP.

[Genes]
CAV1 (102503556): caveolin-1 isoform X3 [K06278]
VPS45 (102503767): vacuolar protein sorting-associated protein 45 isoform X3 [K12479]
ZFYVE16 (102503924): zinc finger FYVE domain-containing protein 16 [K04679]
CBL (102504124): E3 ubiquitin-protein ligase CBL [K04707; EC 2.3.2.27]
SMAP1 (102504160): stromal membrane-associated protein 1 isoform X1 [K12486]
EGFR (102504272): LOW QUALITY PROTEIN: epidermal growth factor receptor [K04361; EC 2.7.10.1]
RAB11FIP5 (102504296): LOW QUALITY PROTEIN: rab11 family-interacting protein 5 [K12484]
AP2A1 (102504530): AP-2 complex subunit alpha-1 isoform X1 [K11824]
DNM1 (102504580): dynamin-1 isoform X1 [K01528; EC 3.6.5.5]
WASL (102504610): neural Wiskott-Aldrich syndrome protein isoform X1 [K23612]
ACAP3 (102504624): arf-GAP with coiled-coil, ANK repeat and PH domain-containing protein 3 isoform X1 [K12489]
102504730: patr class I histocompatibility antigen, B-1 alpha chain isoform X1 [K06751]
PML (102504760): protein PML isoform X1 [K10054; EC 2.3.2.-]
CHMP6 (102504888): charged multivesicular body protein 6 isoform X1 [K12195]
AP2M1 (102505021): AP-2 complex subunit mu isoform X1 [K11826]
PLD1 (102505040): phospholipase D1 isoform X3 [K01115; EC 3.1.4.4]
NEDD4 (102505098): E3 ubiquitin-protein ligase NEDD4 isoform X1 [K10591; EC 2.3.2.26]
IQSEC2 (102505163): IQ motif and SEC7 domain-containing protein 2 isoform X1 [K12495]
GRK3 (102505202): beta-adrenergic receptor kinase 2 isoform X1 [K00910; EC 2.7.11.15]
RAB5B (102505264): ras-related protein Rab-5B isoform X1 [K07888]
PIP5K1B (102505269): phosphatidylinositol 4-phosphate 5-kinase type-1 beta isoform X1 [K00889; EC 2.7.1.68]
VTA1 (102505550): vacuolar protein sorting-associated protein VTA1 homolog [K12199]
PSD2 (102505649): PH and SEC7 domain-containing protein 2 isoform X4 [K12494]
DNM2 (102505802): dynamin-2 isoform X1 [K23484; EC 3.6.5.5]
102505892: ADP-ribosylation factor 1-like [K07937]
CHMP4C (102506029): charged multivesicular body protein 4c [K24782]
VPS28 (102506322): vacuolar protein sorting-associated protein 28 homolog isoform X1 [K12184]
VPS37B (102506567): vacuolar protein sorting-associated protein 37B [K12185]
VPS36 (102506627): vacuolar protein-sorting-associated protein 36 isoform X1 [K12190]
SH3GLB2 (102506637): endophilin-B2 isoform X1 [K21269]
TFRC (102506651): transferrin receptor protein 1 [K06503]
ACTR3B (102506683): LOW QUALITY PROTEIN: actin-related protein 3B [K18584]
LDLR (102506814): low-density lipoprotein receptor isoform X1 [K12473]
GIT1 (102506915): ARF GTPase-activating protein GIT1 isoform X1 [K05737]
ARPC3 (102506971): actin-related protein 2/3 complex subunit 3 [K05756]
SMURF2 (102507049): E3 ubiquitin-protein ligase SMURF2 [K04678; EC 2.3.2.26]
PIP5KL1 (102507163): phosphatidylinositol 4-phosphate 5-kinase-like protein 1 [K13712; EC 2.7.1.68]
CHMP7 (102507349): charged multivesicular body protein 7 [K15053]
CAPZB (102507351): F-actin-capping protein subunit beta isoform X4 [K10365]
102507360: partitioning defective protein 3 [K04237]
102507402: H-2 class I histocompatibility antigen, Q10 alpha chain [K06751]
DAB2 (102507450): disabled homolog 2 isoform X1 [K12475]
RAB11FIP3 (102507549): rab11 family-interacting protein 3 isoform X1 [K12485]
102507577: ADP-ribosylation factor 2 [K07937]
IQSEC1 (102507597): LOW QUALITY PROTEIN: IQ motif and SEC7 domain-containing protein 1 [K12495]
SNX1 (102507610): sorting nexin-1 isoform X1 [K17917]
ACAP2 (102507752): LOW QUALITY PROTEIN: arf-GAP with coiled-coil, ANK repeat and PH domain-containing protein 2 [K12489]
ARAP1 (102507776): arf-GAP with Rho-GAP domain, ANK repeat and PH domain-containing protein 1 isoform X1 [K18439]
ARRB1 (102507805): beta-arrestin-1 isoform X1 [K04439]
ACTR2 (102507886): actin-related protein 2 [K17260]
VPS29 (102507938): vacuolar protein sorting-associated protein 29 isoform X1 [K18467]
RHOA (102507993): transforming protein RhoA [K04513]
102508006: BOLA class I histocompatibility antigen, alpha chain BL3-7 isoform X1 [K06751]
AGAP2 (102508117): arf-GAP with GTPase, ANK repeat and PH domain-containing protein 2 isoform X1 [K17848]
WASHC3 (102508135): WASH complex subunit 3 isoform X1 [K18463]
102508163: epsin [K12471]
CBLC (102508318): E3 ubiquitin-protein ligase CBL-C isoform X1 [K22518; EC 2.3.2.27]
EPN3 (102508326): epsin-3 isoform X1 [K12471]
SMAD2 (102508588): mothers against decapentaplegic homolog 2 isoform X1 [K04500]
EPS15 (102508609): epidermal growth factor receptor substrate 15 isoform X1 [K12472]
RNF41 (102508757): E3 ubiquitin-protein ligase NRDP1 isoform X1 [K11981; EC 2.3.2.27]
AP2A2 (102508783): AP-2 complex subunit alpha-2 isoform X1 [K11824]
ARF5 (102508858): ADP-ribosylation factor 5 [K07940]
CAV3 (102509085): caveolin-3 [K12959]
102509395: actin related protein 2/3 complex, subunit 5 [K05754]
AGAP3 (102509453): arf-GAP with GTPase, ANK repeat and PH domain-containing protein 3 isoform X1 [K12491]
WWP1 (102509478): NEDD4-like E3 ubiquitin-protein ligase WWP1 isoform X1 [K05633; EC 2.3.2.26]
TGFBR2 (102509744): TGF-beta receptor type-2 isoform X1 [K04388; EC 2.7.11.30]
PRKCZ (102509870): protein kinase C zeta type isoform X1 [K18952; EC 2.7.11.13]
TSG101 (102509976): tumor susceptibility gene 101 protein [K12183]
FGFR4 (102510147): fibroblast growth factor receptor 4 isoform X1 [K05095; EC 2.7.10.1]
RAB5C (102510298): ras-related protein Rab-5C [K07889]
VPS26A (102510367): vacuolar protein sorting-associated protein 26A isoform X1 [K18466]
ARFGEF1 (102510510): brefeldin A-inhibited guanine nucleotide-exchange protein 1 isoform X1 [K18442]
SPG21 (102510616): maspardin [K19367]
CHMP2B (102510627): charged multivesicular body protein 2b [K12192]
CYTH3 (102510790): cytohesin-3 isoform X1 [K18441]
CYTH1 (102510812): cytohesin-1 isoform X1 [K18441]
ARF1 (102511292): ADP-ribosylation factor 1 [K07937]
PSD4 (102511310): PH and SEC7 domain-containing protein 4 isoform X1 [K12494]
ZFYVE27 (102511315): protrudin isoform X3 [K19368]
SNX2 (102511410): sorting nexin-2 isoform X1 [K17917]
RAB35 (102511524): ras-related protein Rab-35 isoform X1 [K07876]
RAB22A (102511571): ras-related protein Rab-22A isoform X1 [K07891]
CAPZA3 (102511599): F-actin-capping protein subunit alpha-3 [K10364]
ARPC5 (102511602): actin-related protein 2/3 complex subunit 5 [K05754]
SH3GLB1 (102511650): endophilin-B1 isoform X1 [K11248]
RABEP1 (102511679): rab GTPase-binding effector protein 1 isoform X1 [K12480]
BIN1 (102511848): myc box-dependent-interacting protein 1 isoform X1 [K12562]
ZFYVE9 (102511870): zinc finger FYVE domain-containing protein 9 isoform X1 [K04679]
ARAP3 (102511883): arf-GAP with Rho-GAP domain, ANK repeat and PH domain-containing protein 3 isoform X1 [K12490]
VPS35 (102511917): vacuolar protein sorting-associated protein 35 [K18468]
CCR5 (102511990): C-C chemokine receptor type 5 [K04180]
RAB11B (102512209): ras-related protein Rab-11B [K07905]
PDGFRA (102512589): LOW QUALITY PROTEIN: platelet-derived growth factor receptor alpha [K04363; EC 2.7.10.1]
SNF8 (102512652): vacuolar-sorting protein SNF8 [K12188]
SH3GL1 (102512670): endophilin-A2 isoform X1 [K11247]
PDCD6IP (102512712): LOW QUALITY PROTEIN: programmed cell death 6-interacting protein [K12200]
102512748: charged multivesicular body protein 1b-2 isoform X1 [K12197]
RUFY2 (102512845): RUN and FYVE domain-containing protein 2 isoform X1 [K12482]
CXCR1 (102512865): C-X-C chemokine receptor type 1 [K04175]
FGFR3 (102512878): fibroblast growth factor receptor 3 isoform X1 [K05094; EC 2.7.10.1]
GRK7 (102513037): rhodopsin kinase GRK7 [K00909; EC 2.7.11.14]
CXCR4 (102513077): C-X-C chemokine receptor type 4 [K04189]
ARPC2 (102513102): actin-related protein 2/3 complex subunit 2 [K05758]
CHMP1A (102513197): charged multivesicular body protein 1a [K12197]
102513259: LOW QUALITY PROTEIN: charged multivesicular body protein 3 [K12193]
SNX32 (102513486): sorting nexin-32 isoform X7 [K17920]
MVB12B (102513605): multivesicular body subunit 12B isoform X1 [K12186]
NEDD4L (102513659): E3 ubiquitin-protein ligase NEDD4-like isoform X11 [K13305; EC 2.3.2.26]
RAB4A (102513959): ras-related protein Rab-4A isoform X1 [K07879]
WIPF1 (102514022): WAS/WASL-interacting protein family member 1 [K19475]
AP2S1 (102514025): AP-2 complex subunit sigma [K11827]
CDC42 (102514486): cell division control protein 42 homolog isoform X1 [K04393]
ARPC1A (102514488): actin-related protein 2/3 complex subunit 1A [K05757]
SNX5 (102514568): sorting nexin-5 isoform X1 [K17920]
SMURF1 (102514579): E3 ubiquitin-protein ligase SMURF1 isoform X1 [K04678; EC 2.3.2.26]
PSD3 (102514656): LOW QUALITY PROTEIN: PH and SEC7 domain-containing protein 3 [K12494]
WASHC2A (102514660): WASH complex subunit 2 isoform X1 [K18462]
GIT2 (102514698): ARF GTPase-activating protein GIT2 isoform X1 [K12487]
CLTC (102514980): clathrin heavy chain 1 isoform X2 [K04646]
ASAP2 (102515038): arf-GAP with SH3 domain, ANK repeat and PH domain-containing protein 2 isoform X1 [K12488]
RAB11A (102515084): ras-related protein Rab-11A [K07904]
RAB5A (102515139): ras-related protein Rab-5A [K07887]
102515198: LOW QUALITY PROTEIN: EH domain-containing protein 1 [K12483]
IST1 (102515266): IST1 homolog isoform X1 [K19476]
GBF1 (102515339): Golgi-specific brefeldin A-resistance guanine nucleotide exchange factor 1 isoform X6 [K18443]
WIPF3 (102515435): WAS/WASL-interacting protein family member 3 [K19475]
CBLB (102515465): E3 ubiquitin-protein ligase CBL-B isoform X1 [K22517; EC 2.3.2.27]
ARPC4 (102515804): actin-related protein 2/3 complex subunit 4 [K05755]
ARF4 (102515941): ADP-ribosylation factor 4 [K07939]
FGFR2 (102516073): fibroblast growth factor receptor 2 isoform X1 [K05093; EC 2.7.10.1]
102516242: HLA class I histocompatibility antigen, B alpha chain-like isoform X1 [K06751]
PSD (102516363): PH and SEC7 domain-containing protein 1 [K12494]
PIP5K1A (102516377): phosphatidylinositol 4-phosphate 5-kinase type-1 alpha isoform X6 [K00889; EC 2.7.1.68]
RAB10 (102516389): ras-related protein Rab-10 [K07903]
USP8 (102516443): ubiquitin carboxyl-terminal hydrolase 8 [K11839; EC 3.4.19.12]
HSPA6 (102516558): heat shock 70 kDa protein 6 [K03283]
VPS25 (102516658): vacuolar protein-sorting-associated protein 25 [K12189]
ARPC1B (102516801): actin-related protein 2/3 complex subunit 1B [K05757]
EHD4 (102516841): EH domain-containing protein 4 [K12477]
SH3GL2 (102516855): endophilin-A1 isoform X1 [K11247]
VPS4A (102516856): vacuolar protein sorting-associated protein 4A isoform X1 [K12196]
KIF5B (102517013): kinesin-1 heavy chain isoform X1 [K10396; EC 5.6.1.3]
CLTB (102517125): clathrin light chain B isoform X1 [K04645]
ARPC5L (102517144): actin-related protein 2/3 complex subunit 5-like protein [K05754]
ARFGAP1 (102517332): ADP-ribosylation factor GTPase-activating protein 1 isoform X1 [K12492]
SPART (102517374): LOW QUALITY PROTEIN: spartin [K19366]
HSPA1L (102517440): heat shock 70 kDa protein 1-like isoform X2 [K03283]
PIP5K1C (102517441): phosphatidylinositol 4-phosphate 5-kinase type-1 gamma isoform X1 [K00889; EC 2.7.1.68]
102517455: folate receptor beta isoform X1 [K13649]
102517613: patr class I histocompatibility antigen, A-126 alpha chain-like isoform X1 [K06751]
102517682: heat shock 70 kDa protein 1B [K03283]
WASHC5 (102517689): LOW QUALITY PROTEIN: WASH complex subunit 5 [K18464]
102517702: folate receptor alpha-like [K13649]
ACTR3 (102517791): actin-related protein 3 [K18584]
102517818: LOW QUALITY PROTEIN: ADP-ribosylation factor 4-like [K07939]
ARF6 (102517843): ADP-ribosylation factor 6 [K07941]
RAB8A (102517974): ras-related protein Rab-8A [K07901]
ARFGAP3 (102517996): LOW QUALITY PROTEIN: ADP-ribosylation factor GTPase-activating protein 3 [K12493]
SNX4 (102518014): sorting nexin-4 [K17919]
RAB11FIP1 (102518032): rab11 family-interacting protein 1 isoform X3 [K12484]
CHMP5 (102518114): charged multivesicular body protein 5 [K12198]
CHMP4B (102518345): charged multivesicular body protein 4b [K12194]
GRK5 (102518408): G protein-coupled receptor kinase 5 isoform X1 [K08291; EC 2.7.11.16]
EEA1 (102518430): LOW QUALITY PROTEIN: early endosome antigen 1 [K12478]
STAM2 (102518495): signal transducing adapter molecule 2 isoform X1 [K04705]
CAPZA1 (102518518): F-actin-capping protein subunit alpha-1 [K10364]
KIF5A (102518661): kinesin heavy chain isoform X3 [K10396; EC 5.6.1.3]
SNX6 (102518681): sorting nexin-6 [K17920]
SMAP2 (102518702): stromal membrane-associated protein 2 isoform X1 [K12486]
CYTH4 (102518880): cytohesin-4 [K18441]
ACAP1 (102518968): arf-GAP with coiled-coil, ANK repeat and PH domain-containing protein 1 isoform X1 [K12489]
ASAP3 (102519237): arf-GAP with SH3 domain, ANK repeat and PH domain-containing protein 3 isoform X1 [K12488]
AMPH (102519243): amphiphysin isoform X1 [K12562]
KIF5C (102519328): kinesin heavy chain [K10396; EC 5.6.1.3]
EPS15L1 (102519345): epidermal growth factor receptor substrate 15-like 1 isoform X1 [K12472]
ARAP2 (102519349): arf-GAP with Rho-GAP domain, ANK repeat and PH domain-containing protein 2 isoform X1 [K18440]
CHMP2A (102519417): charged multivesicular body protein 2a isoform X1 [K12191]
SH3GL3 (102519449): endophilin-A3 isoform X1 [K11247]
DNAJC6 (102519473): putative tyrosine-protein phosphatase auxilin isoform X4 [K09526]
RBSN (102519629): rabenosyn-5 [K12481]
VPS26B (102520028): vacuolar protein sorting-associated protein 26B [K18466]
SRC (102520048): proto-oncogene tyrosine-protein kinase Src isoform X1 [K05704; EC 2.7.10.2]
ARFGEF2 (102520070): brefeldin A-inhibited guanine nucleotide-exchange protein 2 isoform X2 [K18442]
RAB11FIP2 (102520164): rab11 family-interacting protein 2 isoform X1 [K12484]
TRAF6 (102520181): TNF receptor-associated factor 6 [K03175; EC 2.3.2.27]
CLTA (102520377): clathrin light chain A isoform X5 [K04644]
IL2RA (102520401): interleukin-2 receptor subunit alpha isoform X1 [K05068]
GRK1 (102520487): rhodopsin kinase GRK1 [K00909; EC 2.7.11.14]
PARD6B (102520792): partitioning defective 6 homolog beta [K06093]
PLD2 (102520901): phospholipase D2 isoform X2 [K01115; EC 3.1.4.4]
RUFY1 (102520956): RUN and FYVE domain-containing protein 1 [K12482]
IGF2R (102520978): cation-independent mannose-6-phosphate receptor [K06564]
SNX12 (102521026): sorting nexin-12 isoform X1 [K17918]
SNX3 (102521093): sorting nexin-3 [K17918]
AGAP1 (102521211): arf-GAP with GTPase, ANK repeat and PH domain-containing protein 1 isoform X1 [K12491]
AP2B1 (102521438): AP-2 complex subunit beta isoform X1 [K11825]
ASAP1 (102521511): arf-GAP with SH3 domain, ANK repeat and PH domain-containing protein 1 isoform X1 [K12488]
ARF3 (102521537): ADP-ribosylation factor 3 [K07938]
EHD1 (102521550): LOW QUALITY PROTEIN: EH domain-containing protein 1 [K12483]
HSPA8 (102521559): heat shock cognate 71 kDa protein [K03283]
WASHC4 (102521873): LOW QUALITY PROTEIN: WASH complex subunit 4 [K18465]
GRK4 (102522133): G protein-coupled receptor kinase 4 isoform X1 [K08291; EC 2.7.11.16]
RAB7A (102522214): ras-related protein Rab-7a [K07897; EC 3.6.5.2]
MDM2 (102522420): E3 ubiquitin-protein ligase Mdm2 isoform X1 [K06643; EC 2.3.2.27]
TGFBR1 (102522485): TGF-beta receptor type-1 isoform X1 [K04674; EC 2.7.11.30]
PRKCI (102522492): protein kinase C iota type [K06069; EC 2.7.11.13]
HGS (102522502): hepatocyte growth factor-regulated tyrosine kinase substrate [K12182]
PARD6G (102522569): partitioning defective 6 homolog gamma isoform X1 [K06093]
VPS37A (102522705): vacuolar protein sorting-associated protein 37A [K12185]
EPN1 (102522869): epsin-1 isoform X1 [K12471]
WASHC1 (102522882): WASH complex subunit 1 [K18461]
DNM3 (102522953): dynamin-3 isoform X1 [K01528; EC 3.6.5.5]
ARFGAP2 (102523023): ADP-ribosylation factor GTPase-activating protein 2 isoform X3 [K12493]
SMAD3 (102523073): mothers against decapentaplegic homolog 3 isoform X1 [K23605]
IQSEC3 (102523133): LOW QUALITY PROTEIN: IQ motif and SEC7 domain-containing protein 3 [K12495]
GRK2 (102523137): beta-adrenergic receptor kinase 1 isoform X1 [K00910; EC 2.7.11.15]
CYTH2 (102523236): cytohesin-2 [K18441]
VPS37D (102523237): vacuolar protein sorting-associated protein 37D [K12185]
MVB12A (102523279): multivesicular body subunit 12A [K12186]
STAM (102523294): signal transducing adapter molecule 1 [K04705]
EHD3 (102523322): EH domain-containing protein 3 [K12476]
CHMP1B (102523423): charged multivesicular body protein 1b [K12197]
VPS37C (102523482): vacuolar protein sorting-associated protein 37C isoform X1 [K12185]
STAMBP (102523549): STAM-binding protein [K11866; EC 3.4.19.12]
LDLRAP1 (102523694): low density lipoprotein receptor adapter protein 1 isoform X1 [K12474]
ARRB2 (102523739): beta-arrestin-2 [K04439]
SH3KBP1 (102523996): SH3 domain-containing kinase-binding protein 1 isoform X1 [K12470]
GRK6 (102524130): G protein-coupled receptor kinase 6 isoform X1 [K08291; EC 2.7.11.16]
ITCH (102524299): E3 ubiquitin-protein ligase Itchy homolog isoform X1 [K05632; EC 2.3.2.26]
EHD2 (102524321): EH domain-containing protein 2 [K12469]
HRAS (102524334): GTPase HRas isoform X1 [K02833]
IGF1R (102524338): insulin-like growth factor 1 receptor isoform X1 [K05087; EC 2.7.10.1]
VPS4B (102524343): vacuolar protein sorting-associated protein 4B [K12196]
WIPF2 (102524367): WAS/WASL-interacting protein family member 2 isoform X1 [K19475]
IL2RB (102524470): LOW QUALITY PROTEIN: interleukin-2 receptor subunit beta [K05069]
CAV2 (102524490): caveolin-2 isoform X1 [K12958]
PARD6A (102524518): partitioning defective 6 homolog alpha isoform X1 [K06093]
RAB11FIP4 (106729652): rab11 family-interacting protein 4 isoform X1 [K12485]
CXCR2 (106729878): C-X-C chemokine receptor type 2 isoform X2 [K05050]
106730534: saoe class I histocompatibility antigen, A alpha chain-like isoform X1 [K06751]
106730765: Ras-related protein Rab-4A [K07879]
CHMP4A (116656608): charged multivesicular body protein 4a [K12194]
116658237: heat shock 70 kDa protein 1B [K03283]
116658362: BOLA class I histocompatibility antigen, alpha chain BL3-7-like isoform X1 [K06751]
116658363: LOW QUALITY PROTEIN: class I histocompatibility antigen, Gogo-B*0102 alpha chain-like [K06751]
RAB31 (116659581): ras-related protein Rab-31 [K07891]
116660476: Rab11 family-interacting protein 3/4 [K12485]
116663847: epsin [K12471]

[Compounds on the reference map, across all species]
GDP; GTP; 1-Phosphatidyl-1D-myo-inositol 3-phosphate; 1-Phosphatidyl-D-myo-inositol 4,5-bisphosphate; Phosphatidylinositol-3,4,5-trisphosphate; 1-Phosphatidyl-1D-myo-inositol 3,5-bisphosphate

This pathway is Endocytosis - Camelus ferus (Wild Bactrian camel).
KEGG pathway cfr04144
Class: Cellular Processes > Transport and catabolism

Endocytosis is a mechanism for cells to remove ligands, nutrients, and plasma membrane (PM) proteins, and lipids from the cell surface, bringing them into the cell interior. Transmembrane proteins entering through clathrin-dependent endocytosis (CDE) have sequences in their cytoplasmic domains that bind to the APs (adaptor-related protein complexes) and enable their rapid removal from the PM. In addition to APs and clathrin, there are numerous accessory proteins including dynamin. Depending on the various proteins that enter the endosome membrane, these cargoes are sorted to distinct destinations. Some cargoes, such as nutrient receptors, are recycled back to the PM. Ubiquitylated membrane proteins, such as activated growth-factor receptors, are sorted into intraluminal vesicles and eventually end up in the lysosome lumen via multivesicular endosomes (MVEs). There are distinct mechanisms of clathrin-independent endocytosis (CIE) depending upon the cargo and the cell type.

[Related pathways]
Cytokine-cytokine receptor interaction; Phosphatidylinositol signaling system; SNARE interactions in vesicular transport; Lysosome; TGF-beta signaling pathway
